L-asparagine biosynthesis in Drosophila kikkawai

Class: Amino-acid biosynthesis. Proteins placed by automatic annotation (unreviewed entries).

Sub-pathway: L-asparagine from L-aspartate (L-Gln route)
Step 1 of 1: asparagine synthase (glutamine-hydrolyzing) (EC 6.3.5.4). Genes: AsnS (A0A6P4JRG9), LOC108085788 (A0A6P4JTL1)
  L-aspartate + L-glutamine + ATP + H2O = L-asparagine + L-glutamate + AMP + diphosphate + H(+) [RHEA:12228]
